# RNA processing > RNA surveillance > mRNA deadenylation-dependent decay > mRNA decapping complex > scaffold component VCS

Organism: Helianthus annuus
Source: MapMan bin assignment (PLAZA 5.0)

Genes assigned to this bin (3):
- HanXRQChr03g0077781
- HanXRQChr11g0334581
- HanXRQChr13g0409211

Identifier: 16.4.2.2.4
Parent bin: RNA processing > RNA surveillance > mRNA deadenylation-dependent decay > mRNA decapping complex
